Isoleucine, leucine, valine biosynthesis in Coxiella-like endosymbiont of Amblyomma americanum

Genome GCF_002850495.1 (Gammaproteobacteria); 2 of 11 orthologous groups present.

- IlvE, Branched-chain amino acid aminotransferase (COG0115; EC 2.6.1.42): B1F76_RS01130 (WP_148115104.1, 290 aa)
- AspB, Alanine aminotransferase (COG0436; EC 2.6.1.2): B1F76_RS02980 (WP_039670144.1, 394 aa)
Not found in this genome: IlvA (COG1171), IlvB (COG0028), IlvH (COG0440), IlvC (COG0059), IlvD (COG0129), LeuA (COG0119), LeuC (COG0065), LeuD (COG0066), TyrB (COG1448)
